L-proline biosynthesis in Snodgrassella alvi

Class: Amino-acid biosynthesis. Proteins placed by automatic annotation (unreviewed entries).

Sub-pathway: L-glutamate 5-semialdehyde from L-glutamate
Step 1 of 2: glutamate 5-kinase (EC 2.7.2.11). Genes: proB (BHC54_00485, A0A2N9X9X3)
  L-glutamate + ATP = L-glutamyl 5-phosphate + ADP [RHEA:14877]
Step 2 of 2: glutamate-5-semialdehyde dehydrogenase (EC 1.2.1.41). Genes: proA (BHC54_04915, A0A2N9X782)
  L-glutamate 5-semialdehyde + phosphate + NADP(+) = L-glutamyl 5-phosphate + NADPH + H(+) [RHEA:19541]

Sub-pathway: L-proline from L-glutamate 5-semialdehyde
Step 1 of 1: pyrroline-5-carboxylate reductase (EC 1.5.1.2). Genes: proC (BHC54_00090, A0A2N9X9Y6)
  L-proline + NADP(+) = (S)-1-pyrroline-5-carboxylate + NADPH + 2 H(+) [RHEA:14109]
  L-proline + NAD(+) = (S)-1-pyrroline-5-carboxylate + NADH + 2 H(+) [RHEA:14105]
